Organism: Stomatobaculum F0698, genome GCF_030644385.1 (Clostridia); 32 of 33 orthologous groups of one pathway present.

- RplA, Ribosomal protein L1 (COG0081): QU660_RS00170 (WP_304946339.1, 231 aa)
- RplB, Ribosomal protein L2 (COG0090): QU660_RS01300 (WP_304946551.1, 279 aa)
- RplC, Ribosomal protein L3 (COG0087): QU660_RS01285 (WP_304946548.1, 226 aa)
- RplD, Ribosomal protein L4 (COG0088): QU660_RS01290 (WP_304946549.1, 206 aa)
- RplE, Ribosomal protein L5 (COG0094): QU660_RS01345 (WP_304946555.1, 181 aa)
- RplF, Ribosomal protein L6P/L9E (COG0097): QU660_RS01360 (WP_304946557.1, 180 aa)
- RplI, Ribosomal protein L9 (COG0359): QU660_RS07915 (WP_304945983.1, 149 aa)
- RplJ, Ribosomal protein L10 (COG0244): QU660_RS00175 (WP_304946340.1, 168 aa)
- RplK, Ribosomal protein L11 (COG0080): QU660_RS00165 (WP_304946338.1, 141 aa)
- RplL, Ribosomal protein L7/L12 (COG0222): QU660_RS00180 (WP_304946341.1, 125 aa)
- RplM, Ribosomal protein L13 (COG0102): QU660_RS02960 (WP_304946855.1, 144 aa)
- RplN, Ribosomal protein L14 (COG0093): QU660_RS01335 (WP_009532635.1, 122 aa)
- RplO, Ribosomal protein L15 (COG0200): QU660_RS01380 (WP_304946561.1, 146 aa)
- RplP, Ribosomal protein L16/L10AE (COG0197): QU660_RS01320 (WP_009532638.1, 158 aa)
- RplQ, Ribosomal protein L17 (COG0203): QU660_RS01430 (WP_304946567.1, 175 aa)
- RplR, Ribosomal protein L18 (COG0256): QU660_RS01365 (WP_304946558.1, 122 aa)
- RplS, Ribosomal protein L19 (COG0335): QU660_RS04310 (WP_304947088.1, 115 aa)
- RplT, Ribosomal protein L20 (COG0292): QU660_RS04815 (WP_304947178.1, 118 aa)
- RplU, Ribosomal protein L21 (COG0261): QU660_RS04605 (WP_304947143.1, 102 aa)
- RplV, Ribosomal protein L22 (COG0091): QU660_RS01310 (WP_304946552.1, 132 aa)
- RplW, Ribosomal protein L23 (COG0089): QU660_RS01295 (WP_304946550.1, 99 aa)
- RplX, Ribosomal protein L24 (COG0198): QU660_RS01340 (WP_304946554.1, 101 aa)
- RpmA, Ribosomal protein L27 (COG0211): QU660_RS04595 (WP_304947224.1, 97 aa)
- RpmB, Ribosomal protein L28 (COG0227): QU660_RS04695 (WP_009532111.1, 61 aa)
- RpmC, Ribosomal protein L29 (COG0255): QU660_RS01325 (WP_009532637.1, 67 aa)
- RpmD, Ribosomal protein L30/L7E (COG1841): QU660_RS01375 (WP_304946560.1, 62 aa)
- RpmE, Ribosomal protein L31 (COG0254): QU660_RS00325 (WP_009532823.1, 68 aa)
- RpmF, Ribosomal protein L32 (COG0333): QU660_RS04240 (WP_009531918.1, 60 aa)
- RpmG, Ribosomal protein L33 (COG0267): QU660_RS00150 (WP_304946335.1, 49 aa), QU660_RS06550 (WP_009533442.1, 53 aa)
- RpmH, Ribosomal protein L34 (COG0230): QU660_RS09415 (WP_040799566.1, 47 aa)
- RpmI, Ribosomal protein L35 (COG0291): QU660_RS04820 (WP_009532085.1, 65 aa)
- RpmJ, Ribosomal protein L36 (COG0257): QU660_RS01405 (WP_009532621.1, 37 aa)
Not found in this genome: RplY (COG1825)

Pathway or system: Ribosome 50S subunit.
